Organism: Streptomyces luteolifulvus. Proteins placed by automatic annotation (unreviewed entries).

Sub-pathway: UDP-alpha-D-glucuronate from UDP-alpha-D-glucose
Step 1 of 1: UDP-glucose 6-dehydrogenase (EC 1.1.1.22). Genes: F7R91_23485 (A0A6H9UW40)
  UDP-alpha-D-glucose + 2 NAD(+) + H2O = UDP-alpha-D-glucuronate + 2 NADH + 3 H(+) [RHEA:23596]

Pathway: UDP-alpha-D-glucuronate biosynthesis (nucleotide-sugar biosynthesis) in Streptomyces luteolifulvus.
